# Cobalamin transport and metabolism - Bizionia sp. M204
KEGG pathway bia04980
Organism: Bizionia sp. M204 (Prokaryotes > Bacteria > Bacteroidota > Bizionia)
Genes are placed on KEGG's reference pathway by orthology. The organism may not use every step.
Class: Organismal Systems > Digestive system

Interactions and regulation (reference wiring, genes placed by orthology):
* Key: -> activation, -| inhibition, => induced expression, =| repressed expression, --- binding, -+- dissociation, ..> indirect effect, -/- lost interaction, ... state change.
* GMA17_08200 [MMAB] -> Cob(II)alamin (binding/association)
* Cobamide coenzyme -> scpA/GMA17_07565 [MUT]
* Cobamide coenzyme --- meaB
* meaB --- scpA/GMA17_07565 [MUT]

Genes:
* GMA17_08200: cob(I)yrinic acid a,c-diamide adenosyltransferase [K00798; EC 2.5.1.17]
* meaB (GMA17_08250): methylmalonyl Co-A mutase-associated GTPase MeaB [K07588; EC 3.6.5.-]
* GMA17_07565: methylmalonyl-CoA mutase [K01847; EC 5.4.99.2]
* scpA (GMA17_07570): methylmalonyl-CoA mutase [K01847; EC 5.4.99.2]
